Organism: Mus musculus (translated from human by orthology)

Regulation collected from pathway and interaction resources:
- Signalling regulators without a cited paper, each inhibits [this gene product]: Calr [Wang]
- Binding partners, no direction known: Ubqln1 [HuRI, IntAct; PMID 25416956, 32296183]

Target: Ctag2l1
Identifier: A3KG45